A KEGG organism pathway
Organism: Vibrio owensii (Prokaryotes > Bacteria > other Gammaproteobacteria > Vibrio)
Genes are placed on KEGG's reference pathway by orthology. The organism may not use every step.

Genes:
* A9237_18520: undecaprenyl-phosphate glucose phosphotransferase [K03606; EC 2.7.8.31]
* A9237_07100: undecaprenyl-phosphate alpha-N-acetylglucosaminyl 1-phosphate transferase [K02851; EC 2.7.8.33, 2.7.8.35]
* A9237_07110: undecaprenyl-phosphate alpha-N-acetylglucosaminyl 1-phosphate transferase [K02851; EC 2.7.8.33, 2.7.8.35]
* A9237_09500: serine O-acetyltransferase [K00640; EC 2.3.1.30]

Name of this pathway: Exopolysaccharide biosynthesis - Vibrio owensii
KEGG pathway vow00543
Class: Metabolism > Glycan biosynthesis and metabolism
